L-threonine degradation via propanoate pathway in Bradyrhizobium icense

Class: Amino-acid degradation. Proteins placed by automatic annotation (unreviewed entries).

Sub-pathway: propanoate from L-threonine
Step 1 of 4: threonine ammonia-lyase (EC 4.3.1.19); L-serine ammonia-lyase (EC 4.3.1.17). Genes: LMTR13_26075 (A0A1B1USU3)
  L-threonine = 2-oxobutanoate + NH4(+) [RHEA:22108]
  L-serine = pyruvate + NH4(+) [RHEA:19169]
